One subsystem of ecModel_batch_improved (Yeast-Species-GEMs, ec_Naumovozyma_castellii_GEM), a genome-scale metabolic model of Naumovozyma castellii: 16 reactions and 1 gene.

1. PI 4-P 5-kinase (1-16:0, 2-16:1), nucleus, EC 2.7.1.68
   ATP + 1-phosphatidyl-1D-myo-inositol 4-phosphate (1-16:0, 2-16:1) => ADP + H+ + 1-phosphatidyl-1D-myo-inositol 4,5-bisphosphate (1-16:0, 2-16:1)  (nucleus)
   Genes: G0VBQ0_NAUCC

2. PI 4-P 5-kinase (1-16:1, 2-16:1), nucleus, EC 2.7.1.68
   ATP + 1-phosphatidyl-1D-myo-inositol 4-phosphate (1-16:1, 2-16:1) => ADP + H+ + 1-phosphatidyl-1D-myo-inositol 4,5-bisphosphate (1-16:1, 2-16:1)  (nucleus)
   Genes: G0VBQ0_NAUCC

3. PI 4-P 5-kinase (1-18:0, 2-16:1), nucleus, EC 2.7.1.68
   ATP + 1-phosphatidyl-1D-myo-inositol 4-phosphate (1-18:0, 2-16:1) => ADP + H+ + 1-phosphatidyl-1D-myo-inositol 4,5-bisphosphate (1-18:0, 2-16:1)  (nucleus)
   Genes: G0VBQ0_NAUCC

4. PI 4-P 5-kinase (1-18:1, 2-16:1), nucleus, EC 2.7.1.68
   ATP + 1-phosphatidyl-1D-myo-inositol 4-phosphate (1-18:1, 2-16:1) => ADP + H+ + 1-phosphatidyl-1D-myo-inositol 4,5-bisphosphate (1-18:1, 2-16:1)  (nucleus)
   Genes: G0VBQ0_NAUCC

5. PI 4-P 5-kinase (1-16:0, 2-18:1), nucleus, EC 2.7.1.68
   ATP + 1-phosphatidyl-1D-myo-inositol 4-phosphate (1-16:0, 2-18:1) => ADP + H+ + 1-phosphatidyl-1D-myo-inositol 4,5-bisphosphate (1-16:0, 2-18:1)  (nucleus)
   Genes: G0VBQ0_NAUCC

6. PI 4-P 5-kinase (1-16:1, 2-18:1), nucleus, EC 2.7.1.68
   ATP + 1-phosphatidyl-1D-myo-inositol 4-phosphate (1-16:1, 2-18:1) => ADP + H+ + 1-phosphatidyl-1D-myo-inositol 4,5-bisphosphate (1-16:1, 2-18:1)  (nucleus)
   Genes: G0VBQ0_NAUCC

7. PI 4-P 5-kinase (1-18:0, 2-18:1), nucleus, EC 2.7.1.68
   ATP + 1-phosphatidyl-1D-myo-inositol 4-phosphate (1-18:0, 2-18:1) => ADP + H+ + 1-phosphatidyl-1D-myo-inositol 4,5-bisphosphate (1-18:0, 2-18:1)  (nucleus)
   Genes: G0VBQ0_NAUCC

8. PI 4-P 5-kinase (1-18:1, 2-18:1), nucleus, EC 2.7.1.68
   ATP + 1-phosphatidyl-1D-myo-inositol 4-phosphate (1-18:1, 2-18:1) => ADP + H+ + 1-phosphatidyl-1D-myo-inositol 4,5-bisphosphate (1-18:1, 2-18:1)  (nucleus)
   Genes: G0VBQ0_NAUCC

9. PI 4-P 5-kinase (1-16:0, 2-16:1), cell envelope, EC 2.7.1.68
   ATP + 1-phosphatidyl-1D-myo-inositol 4-phosphate (1-16:0, 2-16:1) => H+ + ADP + 1-phosphatidyl-1D-myo-inositol 4,5-bisphosphate (1-16:0, 2-16:1)  (cell envelope)
   Genes: G0VBQ0_NAUCC

10. PI 4-P 5-kinase (1-16:1, 2-16:1), cell envelope, EC 2.7.1.68
   ATP + 1-phosphatidyl-1D-myo-inositol 4-phosphate (1-16:1, 2-16:1) => H+ + ADP + 1-phosphatidyl-1D-myo-inositol 4,5-bisphosphate (1-16:1, 2-16:1)  (cell envelope)
   Genes: G0VBQ0_NAUCC

11. PI 4-P 5-kinase (1-18:0, 2-16:1), cell envelope, EC 2.7.1.68
   ATP + 1-phosphatidyl-1D-myo-inositol 4-phosphate (1-18:0, 2-16:1) => H+ + ADP + 1-phosphatidyl-1D-myo-inositol 4,5-bisphosphate (1-18:0, 2-16:1)  (cell envelope)
   Genes: G0VBQ0_NAUCC

12. PI 4-P 5-kinase (1-18:1, 2-16:1), cell envelope, EC 2.7.1.68
   ATP + 1-phosphatidyl-1D-myo-inositol 4-phosphate (1-18:1, 2-16:1) => H+ + ADP + 1-phosphatidyl-1D-myo-inositol 4,5-bisphosphate (1-18:1, 2-16:1)  (cell envelope)
   Genes: G0VBQ0_NAUCC

13. PI 4-P 5-kinase (1-16:0, 2-18:1), cell envelope, EC 2.7.1.68
   ATP + 1-phosphatidyl-1D-myo-inositol 4-phosphate (1-16:0, 2-18:1) => H+ + ADP + 1-phosphatidyl-1D-myo-inositol 4,5-bisphosphate (1-16:0, 2-18:1)  (cell envelope)
   Genes: G0VBQ0_NAUCC

14. PI 4-P 5-kinase (1-16:1, 2-18:1), cell envelope, EC 2.7.1.68
   ATP + 1-phosphatidyl-1D-myo-inositol 4-phosphate (1-16:1, 2-18:1) => H+ + ADP + 1-phosphatidyl-1D-myo-inositol 4,5-bisphosphate (1-16:1, 2-18:1)  (cell envelope)
   Genes: G0VBQ0_NAUCC

15. PI 4-P 5-kinase (1-18:0, 2-18:1), cell envelope, EC 2.7.1.68
   ATP + 1-phosphatidyl-1D-myo-inositol 4-phosphate (1-18:0, 2-18:1) => H+ + ADP + 1-phosphatidyl-1D-myo-inositol 4,5-bisphosphate (1-18:0, 2-18:1)  (cell envelope)
   Genes: G0VBQ0_NAUCC

16. PI 4-P 5-kinase (1-18:1, 2-18:1), cell envelope, EC 2.7.1.68
   ATP + 1-phosphatidyl-1D-myo-inositol 4-phosphate (1-18:1, 2-18:1) => H+ + ADP + 1-phosphatidyl-1D-myo-inositol 4,5-bisphosphate (1-18:1, 2-18:1)  (cell envelope)
   Genes: G0VBQ0_NAUCC

Subsystem: Mitophagy - yeast